Organism: Rhodoblastus sphagnicola. Proteins placed by automatic annotation (unreviewed entries).

Sub-pathway: L-leucine from 3-methyl-2-oxobutanoate
Step 1 of 4: 2-isopropylmalate synthase (EC 2.3.3.13). Genes: leuA (CCR94_01610, A0A2S6NG10)
  3-methyl-2-oxobutanoate + acetyl-CoA + H2O = (2S)-2-isopropylmalate + CoA + H(+) [RHEA:21524]
Step 2 of 4: 3-isopropylmalate dehydratase (EC 4.2.1.33). Genes: leuC (CCR94_00215, A0A2S6NHC7), leuD (CCR94_00200, A0A2S6NHF0)
  (2R,3S)-3-isopropylmalate = (2S)-2-isopropylmalate [RHEA:32287]
Step 3 of 4: 3-isopropylmalate dehydrogenase (EC 1.1.1.85). Genes: leuB (CCR94_23320, A0A2S6MUK0)
  (2R,3S)-3-isopropylmalate + NAD(+) = 4-methyl-2-oxopentanoate + CO2 + NADH [RHEA:32271]
Step 4 of 4: branched-chain-amino-acid transaminase (EC 2.6.1.42). Genes: ilvE (CCR94_03765, A0A2S6NE53)
  L-isoleucine + 2-oxoglutarate = (S)-3-methyl-2-oxopentanoate + L-glutamate [RHEA:24801]
  L-leucine + 2-oxoglutarate = 4-methyl-2-oxopentanoate + L-glutamate [RHEA:18321]
  L-valine + 2-oxoglutarate = 3-methyl-2-oxobutanoate + L-glutamate [RHEA:24813]

Pathway: L-leucine biosynthesis (amino-acid biosynthesis) in Rhodoblastus sphagnicola.
